XMP biosynthesis via de novo pathway in Costertonia aggregata

Class: Purine metabolism. Proteins placed by automatic annotation (unreviewed entries).

Sub-pathway: XMP from IMP
Step 1 of 1: IMP dehydrogenase (EC 1.1.1.205). Genes: guaB (HYG79_13405, A0A7H9AS77)
  IMP + NAD(+) + H2O = XMP + NADH + H(+) [RHEA:11708]
